Organism: Vagococcus coleopterorum. Proteins placed by automatic annotation (unreviewed entries).

Sub-pathway: D-ribose 5-phosphate from D-ribulose 5-phosphate (non-oxidative stage)
Step 1 of 1: ribose-5-phosphate isomerase (EC 5.3.1.6). Genes: rpiA (G7081_02045, A0A6G8ALY0)
  aldehydo-D-ribose 5-phosphate = D-ribulose 5-phosphate [RHEA:14657]

Sub-pathway: D-ribulose 5-phosphate from D-glucose 6-phosphate (oxidative stage)
Step 1 of 3: glucose-6-phosphate dehydrogenase (NADP(+)) (EC 1.1.1.49); glucose-6-phosphate dehydrogenase [NAD(P)(+)] (EC 1.1.1.363). Genes: zwf (G7081_07570, A0A6G8APT4)
  D-glucose 6-phosphate + NADP(+) = 6-phospho-D-glucono-1,5-lactone + NADPH + H(+) [RHEA:15841]
Step 3 of 3: phosphogluconate dehydrogenase (NADP(+)-dependent, decarboxylating) (EC 1.1.1.44). Genes: gndA (G7081_04825, A0A6G8AN96)
  6-phospho-D-gluconate + NADP(+) = D-ribulose 5-phosphate + CO2 + NADPH [RHEA:10116]

Pathway: pentose phosphate pathway (carbohydrate degradation) in Vagococcus coleopterorum.
